Organism: Mus musculus (translated from human by orthology)

Regulation collected from pathway and interaction resources:
E2f4 (Transcription factor E2F4) regulates transcription of [this gene product] [ENCODE-proximal, HTRIdb, PAZAR, ReMap, DoRothEA confidence B; PMID 17531812]

Target: Nudt2
Identifier: P56380
Protein name: Bis(5'-nucleosyl)-tetraphosphatase [asymmetrical]